Pathway: Quorum sensing - Sanguibacter biliveldensis
KEGG pathway sbil02024
Organism: Sanguibacter biliveldensis (Prokaryotes > Bacteria > Actinomycetota > Sanguibacter)
The steps and any description are KEGG's general ones. This genome's genes are matched to them by orthology.
Only part of this genome's gene assignments is listed here.
Class: Cellular Processes > Cellular community - prokaryotes

[Genes]
SANBI_001556: glutamate decarboxylase [K01580; EC 4.1.1.15]
SANBI_000457: 3-deoxy-7-phosphoheptulonate synthase [K01626; EC 2.5.1.54]
SANBI_001508: 3-deoxy-7-phosphoheptulonate synthase class II [K01626; EC 2.5.1.54]
SANBI_002034: anthranilate synthase component I [K01657; EC 4.1.3.27]
SANBI_001503: AMP-dependent synthetase/ligase [K01897; EC 6.2.1.3]
SANBI_001740: AMP-binding protein [K01897; EC 6.2.1.3]
SANBI_002390: AMP-binding protein [K01897; EC 6.2.1.3]
SANBI_002576: ABC transporter ATP-binding protein [K01995]
SANBI_000593: ABC transporter ATP-binding protein [K02031]
SANBI_001578: ABC transporter ATP-binding protein [K02031]
secA (SANBI_000927): (GenBank) preprotein translocase subunit SecA [K03070; EC 7.4.2.8]
secE (SANBI_002915): preprotein translocase subunit SecE [K03073]
secG (SANBI_001962): preprotein translocase subunit SecG [K03075]
secY (SANBI_002882): preprotein translocase subunit SecY [K03076]
ffh (SANBI_002342): (GenBank) signal recognition particle protein [K03106; EC 3.6.5.4]
ftsY (SANBI_002346): fused signal recognition particle receptor [K03110]
yajC (SANBI_001700): preprotein translocase subunit YajC [K03210]
yidC (SANBI_003754): YidC/Oxa1 family membrane protein insertase [K03217]
SANBI_002654: response regulator transcription factor [K07667]
ribD (SANBI_001760): (GenBank) bifunctional diaminohydroxyphosphoribosylaminopyrimidine deaminase/5-amino-6-(5-phosphoribosylamino)uracil reductase RibD [K11752; EC 3.5.4.26, 1.1.1.193]
SANBI_003542: dihydrofolate reductase family protein [K11752; EC 3.5.4.26, 1.1.1.193]
